Citric acid cycle in Prevotella buccae D17
Subsystem of AGORA2 Prevotella buccae D17, a genome-scale metabolic model of Prevotella buccae D17, version 2.01. It holds 17 reactions and 22 genes.
Reactions are grouped by the subsystem they have in other AGORA2 strains.

- Citrate ⇌ cis-Aconitate + Water in the cytoplasm. aconitase (half-reaction A, Citrate hydro-lyase) (EC 4.2.1.3), encoded by (HMPREF0649_RS13010 or WP_004343638.1) and unknown gene.
- cis-Aconitate + Water ⇌ Isocitrate in the cytoplasm. aconitase (half-reaction B, Isocitrate hydro-lyase) (EC 4.2.1.3), encoded by (WP_004343638.1 or HMPREF0649_RS13010) and unknown gene.
- Isocitrate + Nicotinamide adenine dinucleotide phosphate → 2-Oxoglutarate + Carbon dioxide + Nicotinamide adenine dinucleotide phosphate - reduced in the cytoplasm. Isocitrate Dehydrogenase (NADP) (EC 1.1.1.42), encoded by 575611.3.779_7.peg.
- Carbon dioxide + Reduced ferredoxin + Succinyl-CoA ⇌ 2-Oxoglutarate + Coenzyme A + Oxidized ferredoxin + proton in the cytoplasm. 2-oxoglutarate synthase (rev) (EC 1.2.7.3), encoded by 575611.3.2345_14.peg or 575611.3.2346_15.peg or 575611.3.825_16.peg or 575611.3.826_14.peg or 575611.3.827_15.peg or 575611.3.828_17.peg.
- Citrate + Coenzyme A + proton ⇌ Acetyl-CoA + Water + Oxaloacetate in the cytoplasm. Oxaloacetate synthase, reversible (EC 2.3.3.1, 2.3.3.3, 4.1.3.7), encoded by 575611.3.2260.peg.
- L-malate + Nicotinamide adenine dinucleotide ⇌ proton + Nicotinamide adenine dinucleotide - reduced + Oxaloacetate in the cytoplasm. Malate Dehydrogenase (EC 1.1.1.299, 1.1.1.37), encoded by 575611.3.1771_38.peg.
- ITP(3-) + Oxaloacetate → Carbon dioxide + IDP(3-) + Phosphoenolpyruvate in the cytoplasm. ITP oxaloacetate carboxy lyase adding ITP phosphoenolpyruvate forming, irreversible, encoded by WP_004342428.1 or HMPREF0649_RS08720.
- ATP + Oxaloacetate → ADP + Carbon dioxide + Phosphoenolpyruvate in the cytoplasm. phosphoenolpyruvate carboxykinase (EC 4.1.1.49), encoded by 575611.3.2348_20.peg.
- Flavin adenine dinucleotide reduced + Ubiquinone-8 ⇌ Flavin adenine dinucleotide oxidized + Ubiquinol-8 in the cytoplasm. succinate dehyrdogenase (EC 1.3.99.1), encoded by HMPREF0649_RS07260 and HMPREF0649_RS07255.
- Fumarate + Menaquinol 8 → Menaquinone 8 + Succinate in the cytoplasm. fumarate reductase (EC 1.3.99.1), encoded by 575611.3.1452_25_32.peg or 575611.3.1453_22.peg or 575611.3.1454_23.peg.
- Menaquinone 8 + Succinate → Fumarate + Menaquinol 8 in the cytoplasm. succinate dehydrogenase (irreversible) (menaquinone8), encoded by 575611.3.1452_25_32.peg.
- 2-Demethylmenaquinol 8 + Fumarate → 2-Demethylmenaquinone 8 + Succinate in the cytoplasm. fumarate reductase (EC 1.3.99.1), encoded by 575611.3.1452_25_32.peg or 575611.3.1453_22.peg or 575611.3.1454_23.peg.
- Flavin adenine dinucleotide oxidized + Succinate ⇌ Flavin adenine dinucleotide reduced + Fumarate in the cytoplasm. succinate dehydrogenase (EC 1.3.5.2), no gene assigned.
- Fumarate + Ubiquinol-8 → Ubiquinone-8 + Succinate in the cytoplasm. fumarate reductase (EC 1.3.99.1), no gene assigned.
- Ubiquinone-8 + Succinate → Fumarate + Ubiquinol-8 in the cytoplasm. succinate dehydrogenase (irreversible) (EC 1.3.5.2), encoded by 575611.3.1452_25_32.peg.
- Fumarate + Water ⇌ L-malate in the cytoplasm. Fumarase (EC 4.2.1.2), encoded by 575611.3.1725_35.peg.
- ATP + Coenzyme A + Succinate ⇌ ADP + hydrogenphosphate + Succinyl-CoA in the cytoplasm. succinyl-CoA synthetase (ADP-forming) (EC 6.2.1.5), encoded by 575611.3.392_21.peg or 575611.3.393_20.peg.